Glycosylphosphatidylinositol-anchor biosynthesis in Gregarina niphandrodes

Class: Glycolipid biosynthesis. Proteins placed by automatic annotation (unreviewed entries).

Other members. Genes: GNI_186860 (A0A023AX02), GNI_081380 (A0A023B6C4), GNI_037370 (A0A023BAM7), GNI_018270 (A0A023BC49), GNI_015210 (A0A023BCG7)
